EMBL GEMs Streptomyces katrae S3: Murein Biosynthesis
Organism: Streptomyces katrae S3
11 reactions and 8 genes.
The model file names no subsystems; reactions are grouped by the subsystem or pathway that their identifiers have in BiGG, VMH, KEGG or MetaCyc, so a group may be only a fragment of its pathway.

1. Murein D,D-carboxypeptidase (murein5p3p) (periplasm), EC 3.4.16.4
   H2O + Two linked disacharide pentapeptide and tripeptide murein units (uncrosslinked, middle of chain) -> D-Alanine + Two linked disacharide tetrapeptide and tripeptide murein units (uncrosslinked, middle of chain)  (periplasm)
   Genes: WP_079428093.1 or WP_079430776.1 or WP_079431504.1 or WP_079431540.1 or WP_079431774.1

2. Murein L,D-carboxypeptidase (murein4p3p) (periplasm), EC 3.4.17.13
   H2O + Two linked disacharide tetrapeptide and tripeptide murein units (uncrosslinked, middle of chain) -> D-Alanine + Two linked disacharide tripeptide murein units (uncrosslinked, middle of chain)  (periplasm)

3. Murein polymerizing transglycosylase
   2 Undecaprenyl-diphospho-N-acetylmuramoyl-(N-acetylglucosamine)-L-ala-D-glu-meso-2,6-diaminopimeloyl-D-ala-D-ala [cytosol] -> 2 H+ [cytosol] + 2 Undecaprenyl diphosphate [cytosol] + Two linked disacharide pentapeptide murein units (uncrosslinked, middle of chain) [periplasm]
   Genes: WP_079426120.1 or WP_079428222.1

4. Murein crosslinking transpeptidase 1A:(A2pm->D-ala) (periplasm)
   Two linked disacharide pentapeptide murein units (uncrosslinked, middle of chain) -> D-Alanine + Two disacharide linked murein units, pentapeptide crosslinked tetrapeptide (A2pm->D-ala) (middle of chain)  (periplasm)
   Genes: WP_079426920.1

5. Murein D,D-carboxypeptidase (murein5px4p) (periplasm), EC 3.4.16.4
   H2O + Two disacharide linked murein units, pentapeptide crosslinked tetrapeptide (A2pm->D-ala) (middle of chain) -> D-Alanine + Two disacharide linked murein units, tetrapeptide corsslinked tetrapeptide (A2pm->D-ala) (middle of chain)  (periplasm)
   Genes: WP_079428093.1 or WP_079430776.1 or WP_079431504.1 or WP_079431540.1 or WP_079431774.1

6. Murein crosslinking transpeptidase 1B:(A2pm->A2pm) (periplasm)
   Two linked disacharide pentapeptide murein units (uncrosslinked, middle of chain) -> D-Alanyl-D-alanine + Two disacharide linked murein units, pentapeptide corsslinked tripeptide (A2pm->A2pm) (middle of chain)  (periplasm)
   Genes: WP_079426920.1

7. Murein D,D-carboxypeptidase (murein5p5p) (periplasm), EC 3.4.16.4
   H2O + Two linked disacharide pentapeptide murein units (uncrosslinked, middle of chain) -> D-Alanine + Two linked disacharide pentapeptide and tetrapeptide murein units (uncrosslinked, middle of chain)  (periplasm)
   Genes: WP_079428093.1 or WP_079430776.1 or WP_079431504.1 or WP_079431540.1 or WP_079431774.1

8. Murein D,D-carboxypeptidase (murein5p4p) (periplasm), EC 3.4.16.4
   H2O + Two linked disacharide pentapeptide and tetrapeptide murein units (uncrosslinked, middle of chain) -> D-Alanine + Two linked disacharide tetrapeptide murein units (uncrosslinked, middle of chain)  (periplasm)
   Genes: WP_079428093.1 or WP_079430776.1 or WP_079431504.1 or WP_079431540.1 or WP_079431774.1

9. Murein polymerizing transglycosylase 2 (three linked units)
   Undecaprenyl-diphospho-N-acetylmuramoyl-(N-acetylglucosamine)-L-ala-D-glu-meso-2,6-diaminopimeloyl-D-ala-D-ala [cytosol] + Two linked disacharide pentapeptide murein units (uncrosslinked, middle of chain) [periplasm] -> H+ [cytosol] + Undecaprenyl diphosphate [cytosol] + Three linked disacharide pentapeptide murein units (uncrosslinked, middle of chain) [periplasm]

10. Murein crosslinking transpeptidase 1A:(A2pm->D-ala) (periplasm)
   Three linked disacharide pentapeptide murein units (uncrosslinked, middle of chain) -> 2 D-Alanine + Three disacharide linked murein units (pentapeptide crosslinked tetrapeptide (A2pm->D-ala) tetrapeptide corsslinked tetrapeptide (A2pm->D-ala)) (middle of chain)  (periplasm)
   Genes: WP_079426920.1

11. Murein D,D-carboxypeptidase (murein5px4px4p) (periplasm), EC 3.4.16.4
   H2O + Three disacharide linked murein units (pentapeptide crosslinked tetrapeptide (A2pm->D-ala) tetrapeptide corsslinked tetrapeptide (A2pm->D-ala)) (middle of chain) -> D-Alanine + Three disacharide linked murein units (tetrapeptide crosslinked tetrapeptide (A2pm->D-ala) & tetrapeptide corsslinked tetrapeptide (A2pm->D-ala)) (middle of chain)  (periplasm)
   Genes: WP_079428093.1 or WP_079430776.1 or WP_079431504.1 or WP_079431540.1 or WP_079431774.1

Genes: WP_079426920.1, WP_079428093.1, WP_079430776.1, WP_079431504.1, WP_079431540.1, WP_079431774.1, WP_079426120.1, WP_079428222.1